UDP-alpha-D-glucuronate biosynthesis in Drosophila navojoa

Class: Nucleotide-sugar biosynthesis. Proteins placed by automatic annotation (unreviewed entries).

Sub-pathway: UDP-alpha-D-glucuronate from UDP-alpha-D-glucose
Step 1 of 1: UDP-glucose 6-dehydrogenase (EC 1.1.1.22). Genes: AWZ03_000672 (A0A484BWC7)
  UDP-alpha-D-glucose + 2 NAD(+) + H2O = UDP-alpha-D-glucuronate + 2 NADH + 3 H(+) [RHEA:23596]
